Organism: Glossina palpalis gambiensis. Proteins placed by automatic annotation (unreviewed entries).

Sub-pathway: isopentenyl diphosphate from (R)-mevalonate
Step 1 of 3: mevalonate kinase (EC 2.7.1.36). Genes: GPPI013217 (A0A1B0AYQ2)
  (R)-mevalonate + ATP = (R)-5-phosphomevalonate + ADP + H(+) [RHEA:17065]

Not placed at a step:
Other members. Genes: GPPI048986 (A0A1B0C4L4)

Pathway: isopentenyl diphosphate biosynthesis via mevalonate pathway (isoprenoid biosynthesis) in Glossina palpalis gambiensis.
